Glycogen biosynthesis in Ophiocordyceps camponoti-floridani

Class: Glycan biosynthesis. Proteins placed by automatic annotation (unreviewed entries).

Member: glycogen(starch) synthase (EC 2.4.1.11). Genes: GQ602_000611 (A0A8H4QCR2)
  [(1->4)-alpha-D-glucosyl](n) + UDP-alpha-D-glucose = [(1->4)-alpha-D-glucosyl](n+1) + UDP + H(+) [RHEA:18549]
Other members. Genes: GQ602_003265 (A0A8H4Q7V7)
